Exchange and demand reactions in unclassified Clostridiales 2 (metagenomic species pangenome msp_1185)
Subsystem of Gut microbiome atlas model msp_1185, a genome-scale metabolic model of unclassified Clostridiales 2 (metagenomic species pangenome msp_1185). It holds 125 reactions.

Boundary reactions, boundary, both ways: Cl-; Cu2+; Mg; Ca2+; H2O; H2; Fe2+; fe3; L-Alanine; L-Arginine; L-Asparagine; L-Aspartate; L-Cysteine; L-Glutamate; L-Glutamine; L-Histidine; L-Isoleucine; L-Leucine; L-Lysine; L-Methionine; L-Phenylalanine; L-Threonine; L-Tryptophan; L-Tyrosine; L-Valine; Glycine; L-Proline; Mn2+; Co2+; Folate; H+; Zn2+; L-Serine.

Boundary reactions, boundary, closed by default: Sulfate; NH3; Nitrite; O2; H2S; Amylotriose; BIOT; Cytidine; Cytosine; D-Alanine; Deoxyguanosine; Deoxyinosine; Deoxyuridine; Glycerol; GSH; Guanine; Homocysteine; L-Inositol; Ornithine; PPi; XAN; 5'-Deoxyadenosine; Cys-Gly; Glycolaldehyde; Maltohexaose; Methanol; N-Acetyl-D-glucosamine; PM; Putrescine; Sorbitol; Spermidine; Taurine; Thiamin; Adenine; Nicotinamide; 4-Hydroxybenzoate; D-Glutamate; Siroheme; Menaquinone 7; 2-Demethylmenaquinone 8; Menaquinone 8; Ubiquinone-8; Neu5Ac; Nicotinamide ribonucleotide; 1,2-Diacyl-sn-glycerol dioctadecanoyl; Oxalate; L-Fucose; Arabinan; Amylose; Melitose; H2O2; NO; Sulfite; N2.

Boundary reactions, boundary, leaves the system: Biomass; Butyrate; D-Lactate; Ethanol; Formate; L-Lactate; Propionate; CO2; Acetate; Succinate; Acetaldehyde; Choline; Acetoacetate; Fumarate; Isovaleric acid.

Boundary reactions, boundary, enters the system: Phosphate; D-Glucose; Adenosine; AMP; Deoxyadenosine; D-Ribose; Heme; HYXN; Inosine; L-Arabinose; Maltose; Niacin; Pyridoxal; Riboflavin; Sucrose; Thymidine; Uracil; Uridine; PAN; D-Fructose; D-Mannose; Starch; Melibiose.